Chlorella Ohadii GEM (fayazsoleymani/c_ohadii_GEM), a genome-scale metabolic model of Chlorella ohadii: subsystems with one or two reactions (part 3 of 8)
The model file names no subsystems; reactions are grouped by the subsystem or pathway that their identifiers have in BiGG, VMH, KEGG or MetaCyc, so a group may be only a fragment of its pathway.

1. choline-phosphate cytidylyltransferase;cholinephosphate cytidylyltransferase;CTP:phosphocholine cytidylyltransferase, EC 2.7.7.15
   phosphocholine [mitochondrion] + H+ [mitochondrion] + CTP [mitochondrion] + 6.14549e-05 prot_KAI7844650.1 [0] => CDP-choline [mitochondrion] + diphosphate [mitochondrion]
   Genes: KAI7842879.1
2. choline kinase, EC 2.7.1.32
   choline + ATP => H+ + ADP + phosphocholine  (cytoplasm)
   Genes: KAI7845556.1 or KAI7844619.1
Subsystem: type IV lipoteichoic acid biosynthesis (S. pneumoniae)

1. choline-phosphate cytidylyltransferase;cholinephosphate cytidylyltransferase;CTP:phosphocholine cytidylyltransferase, EC 2.7.7.15
   phosphocholine [mitochondrion] + H+ [mitochondrion] + CTP [mitochondrion] + 6.14549e-05 prot_KAI7844650.1 [0] => CDP-choline [mitochondrion] + diphosphate [mitochondrion]
   Genes: KAI7842879.1
2. choline kinase, EC 2.7.1.32
   choline + ATP => H+ + ADP + phosphocholine  (cytoplasm)
   Genes: KAI7845556.1 or KAI7844619.1
Subsystem: phosphatidylcholine biosynthesis I

1. choline-phosphate cytidylyltransferase;cholinephosphate cytidylyltransferase;CTP:phosphocholine cytidylyltransferase, EC 2.7.7.15
   phosphocholine [mitochondrion] + H+ [mitochondrion] + CTP [mitochondrion] + 6.14549e-05 prot_KAI7844650.1 [0] => CDP-choline [mitochondrion] + diphosphate [mitochondrion]
   Genes: KAI7842879.1
Subsystem: choline biosynthesis III

1. tryptophan decarboxylase;L-tryptophan decarboxylase, EC 4.1.1.28, 4.1.1.105
   L-tryptophan [cytoplasm] + H+ [cytoplasm] + 0.000121874 prot_KAI7844650.1 [0] => CO2 [cytoplasm] + tryptamine [cytoplasm]
   Genes: KAI7835366.1
2. indoleacetamide hydrolase;indole-3-acetamide amidohydrolase;indole-3-acetamide amidase, EC 3.5.1.4
   (indol-3-yl)acetamide [cytoplasm] + H2O [cytoplasm] => pmet_RXNN-404 [0]
   Genes: KAI7835483.1 or KAI7841639.1
Subsystem: indole-3-acetate biosynthesis II

1. tryptophan decarboxylase;L-tryptophan decarboxylase, EC 4.1.1.28, 4.1.1.105
   L-tryptophan [cytoplasm] + H+ [cytoplasm] + 0.000121874 prot_KAI7844650.1 [0] => CO2 [cytoplasm] + tryptamine [cytoplasm]
   Genes: KAI7835366.1
Subsystem: psilocybin biosynthesis

1. tryptophan decarboxylase;L-tryptophan decarboxylase, EC 4.1.1.28, 4.1.1.105
   L-tryptophan [cytoplasm] + H+ [cytoplasm] + 0.000121874 prot_KAI7844650.1 [0] => CO2 [cytoplasm] + tryptamine [cytoplasm]
   Genes: KAI7835366.1
Subsystem: beta-carboline biosynthesis

1. tryptophan decarboxylase;L-tryptophan decarboxylase, EC 4.1.1.28, 4.1.1.105
   L-tryptophan [cytoplasm] + H+ [cytoplasm] + 0.000121874 prot_KAI7844650.1 [0] => CO2 [cytoplasm] + tryptamine [cytoplasm]
   Genes: KAI7835366.1
Subsystem: hydroxycinnamic acid serotonin amides biosynthesis

1. cysteine-dependent adenosine diphosphate thiazole synthase, EC 2.4.2.60
   glycine + NAD+ + PROT-CYS => CPD-17449 + ADP-5-ethyl-4-methylthiazole-2-carboxylate + nicotinamide + 3 H2O + 2 H+  (cytoplasm)
   Genes: KAI7845342.1
2. 4-methyl-5-(2-phosphonooxyethyl)thiazole synthase;4-methyl-5-(beta-hydroxyethyl)thiazole phosphate synthase
   ADP-5-ethyl-4-methylthiazole-2-carboxylate + H2O => AMP + CO2 + 4-methyl-5-(2-phosphooxyethyl)thiazole + H+  (cytoplasm)
   Genes: KAI7845342.1
Subsystem: thiazole biosynthesis III

1. uridine nucleosidase;uridine ribohydrolase, EC 3.2.2.3
   uridine + H2O => D-Ribofuranose + uracil  (cytoplasm)
   Genes: KAI7841493.1 or KAI7845743.1
Subsystem: pyrimidine ribonucleosides salvage II

1. guanine phosphoribosyltransferase, EC 2.4.2.8
   guanine [chloroplast] + 5-phospho-alpha-D-ribose 1-diphosphate [chloroplast] + 3.81682e-05 prot_KAI7843886.1 [0] => diphosphate [chloroplast] + GMP [chloroplast]
   Genes: KAI7837914.1
Subsystem: guanine and guanosine salvage

1. guanine phosphoribosyltransferase, EC 2.4.2.8
   guanine [chloroplast] + 5-phospho-alpha-D-ribose 1-diphosphate [chloroplast] + 3.81682e-05 prot_KAI7843886.1 [0] => diphosphate [chloroplast] + GMP [chloroplast]
   Genes: KAI7837914.1
Subsystem: guanine and guanosine salvage II

1. UDP-glucose dehydrogenase;UDP-glucose 6-dehydrogenase, EC 1.1.1.22
   UDP-alpha-D-glucose [cytoplasm] + 2 NAD+ [cytoplasm] + H2O [cytoplasm] => pmet_UGD-RXN [0]
   Genes: KAI7844369.1 or KAI7845979.1
Subsystem: teichuronic acid biosynthesis (B. subtilis 168)

1. UDP-glucose dehydrogenase;UDP-glucose 6-dehydrogenase, EC 1.1.1.22
   UDP-alpha-D-glucose [cytoplasm] + 2 NAD+ [cytoplasm] + H2O [cytoplasm] => pmet_UGD-RXN [0]
   Genes: KAI7844369.1 or KAI7845979.1
Subsystem: UDP-alpha-D-glucuronate biosynthesis (from UDP-glucose)

1. methionine-oxo-acid transaminase;methionine-glutamine aminotransferase;methionine transaminase, EC 2.6.1.88
   2-Oxo-carboxylates [cytoplasm] + L-methionine [cytoplasm] + 1.57309e-05 prot_KAI7845979.1 [0] => 4-(methylsulfanyl)-2-oxobutanoate [cytoplasm] + Amino-Acids-20 [cytoplasm]
   Genes: KAI7841270.1
Subsystem: dimethylsulfoniopropanoate biosynthesis III (algae)

1. dTDP-(2R,6S)-6-hydroxy-2-methyl-3-oxo-3,6-dihydro-2H-pyran-4-olate 3-ketoreductase (dTDP-4-dehydro-2,6-dideoxy-alpha-D-allose-forming)
   dTDP-2,6-dideoxy-D-glycero-hex-2-enos-4-ulose [cytoplasm] + NADH-P-OR-NOP [cytoplasm] + 2 H+ [cytoplasm] => pmet_RXN-12940 [0]
   Genes: KAI7836703.1 or KAI7843095.1
Subsystem: dTDP-L-mycarose biosynthesis

1. ethylmalonyl-CoA epimerase, EC 5.1.99.1
   (2S)-ethylmalonyl-CoA [mitochondrion] + 1.4296e-05 prot_KAI7836703.1 [0] => (2R)-ethylmalonyl-CoA [mitochondrion]
   Genes: KAI7838542.1
Subsystem: ethylmalonyl-CoA pathway

1. arachidonate omega-hydroxylase
   arachidonate + oxygen + Red-NADPH-Hemoprotein-Reductases => 20-hydroxyarachidonate + H2O + Ox-NADPH-Hemoprotein-Reductases  (endoplasmicReticulum)
   Genes: KAI7837525.1
2. leukotriene-C4 gamma-glutamate hydrolase, EC 3.4.19.14
   leukotriene-C4 [mitochondrion] + H2O [mitochondrion] + 3.90908e-05 prot_KAI7837900.1 [0] => leukotriene-D4 [mitochondrion] + L-glutamate [mitochondrion]
   Genes: KAI7838520.1
Subsystem: arachidonate metabolites biosynthesis

1. UDP-glucuronate decarboxylase;UDP-xylose synthase;UDP-D-xylose synthase, EC 4.1.1.35
   UDP-alpha-D-glucuronate [cytoplasm] + H+ [cytoplasm] + 8.61545e-06 prot_KAI7836703.1 [0] => CO2 [cytoplasm] + UDP-alpha-D-xylose [cytoplasm]
   Genes: KAI7835841.1
Subsystem: UDP-alpha-D-xylose biosynthesis

1. ditrans,polycis-undecaprenyl-diphosphate synthase [(2E,6E)-farnesyl-diphosphate specific], EC 2.5.1.31
   8 isopentenyl diphosphate [cytoplasm] + (2E,6E)-farnesyl diphosphate [cytoplasm] + 0.000185512 prot_KAI7836703.1 [0] => 8 diphosphate [cytoplasm] + di-trans,octa-cis-undecaprenyl diphosphate [cytoplasm]
   Genes: KAI7836907.1
Subsystem: di-trans,poly-cis-undecaprenyl phosphate biosynthesis

1. urate hydroxylase, EC 1.7.3.3
   oxygen [cytoplasm] + H2O [cytoplasm] + urate [cytoplasm] + 3.70487e-05 prot_KAI7836703.1 [0] => hydrogen peroxide [cytoplasm] + (S)-5-hydroxyisourate [cytoplasm]
   Genes: KAI7845866.1
Subsystem: urate conversion to allantoin I

1. dopamine oxidase
   dopamine [cytoplasm] + oxygen [cytoplasm] + H2O [cytoplasm] => pmet_RXN6666-4 [0]
   Genes: KAI7841213.1 or KAI7842303.1 or KAI7842911.1
2. tyramine oxidase_mitochondrion, EC 1.4.3.4
   H2O [mitochondrion] + oxygen [mitochondrion] + tyramine [mitochondrion] => pmet_RXN-5821 [0]
   Genes: KAI7841213.1 or KAI7844182.1 or KAI7837241.1 or KAI7838052.1 or KAI7838053.1 or KAI7839402.1 or KAI7842303.1 or KAI7842911.1 or KAI7844054.1 or KAI7845494.1 or KAI7846465.1
Subsystem: aromatic biogenic amine degradation (bacteria)

1. dopamine oxidase
   dopamine [cytoplasm] + oxygen [cytoplasm] + H2O [cytoplasm] => pmet_RXN6666-4 [0]
   Genes: KAI7841213.1 or KAI7842303.1 or KAI7842911.1
Subsystem: dopamine degradation

1. holomycin dithiol oxidase
   dithioholomycin + oxygen => holomycin + hydrogen peroxide  (cytoplasm)
   Genes: KAI7843320.1 or KAI7843319.1
2. holothin dithiol oxidase
   dithioholothin + oxygen => holothin + hydrogen peroxide  (cytoplasm)
   Genes: KAI7843320.1 or KAI7843319.1
Subsystem: holomycin biosynthesis

1. malic enzyme (NAD);NAD+-dependent malate dehydrogenase;malate dehydrogenase, NAD-requiring, EC 1.1.1.38
   (S)-malate [mitochondrion] + NAD+ [mitochondrion] => pmet_1.1.1.39-RXN [0]
   Genes: KAI7837077.1 or KAI7841211.1 or KAI7844479.1 or KAI7837675.1 or KAI7836950.1
Subsystem: L-malate degradation II

1. malic enzyme (NAD);NAD+-dependent malate dehydrogenase;malate dehydrogenase, NAD-requiring, EC 1.1.1.38
   (S)-malate [mitochondrion] + NAD+ [mitochondrion] => pmet_1.1.1.39-RXN [0]
   Genes: KAI7837077.1 or KAI7841211.1 or KAI7844479.1 or KAI7837675.1 or KAI7836950.1
Subsystem: L-carnitine degradation III

1. phosphomethylpyrimidine synthase, EC 4.1.99.17
   5-amino-1-(5-phospho-beta-D-ribosyl)imidazole [chloroplast] + S-adenosyl-L-methionine [chloroplast] + 0.000132428 prot_KAI7841397.1 [0] => 3 H+ [chloroplast] + 4-amino-2-methyl-5-(phosphooxymethyl)pyrimidine [chloroplast] + carbon monoxide [chloroplast] + 5'-deoxyadenosine [chloroplast] + formate [chloroplast] + L-methionine [chloroplast]
   Genes: KAI7843583.1
Subsystem: 4-amino-2-methyl-5-diphosphomethylpyrimidine biosynthesis

1. long-chain-fatty-acid-CoA ligase;long-chain acyl-CoA synthetase;Very long-chain acyl-CoA synthetase;long-chain-fatty-acidmdashCoA ligase, EC 6.2.1.3
   Long-Chain-Fatty-Acids + coenzyme A + ATP => Long-Chain-Acyl-CoAs + diphosphate + AMP  (endoplasmicReticulum)
   Genes: KAI7841263.1 or KAI7841264.1 or KAI7842010.1 or KAI7842011.1 or KAI7842012.1 or KAI7842469.1 or KAI7845744.1
Subsystem: phosphatidylcholine acyl editing

1. long-chain-fatty-acid-CoA ligase;long-chain acyl-CoA synthetase;Very long-chain acyl-CoA synthetase;long-chain-fatty-acidmdashCoA ligase, EC 6.2.1.3
   Long-Chain-Fatty-Acids + coenzyme A + ATP => Long-Chain-Acyl-CoAs + diphosphate + AMP  (endoplasmicReticulum)
   Genes: KAI7841263.1 or KAI7841264.1 or KAI7842010.1 or KAI7842011.1 or KAI7842012.1 or KAI7842469.1 or KAI7845744.1
Subsystem: alkane biosynthesis II

1. long-chain-fatty-acid-CoA ligase;long-chain acyl-CoA synthetase;Very long-chain acyl-CoA synthetase;long-chain-fatty-acidmdashCoA ligase, EC 6.2.1.3
   Long-Chain-Fatty-Acids + coenzyme A + ATP => Long-Chain-Acyl-CoAs + diphosphate + AMP  (endoplasmicReticulum)
   Genes: KAI7841263.1 or KAI7841264.1 or KAI7842010.1 or KAI7842011.1 or KAI7842012.1 or KAI7842469.1 or KAI7845744.1
Subsystem: wax esters biosynthesis II

1. long-chain-fatty-acid-CoA ligase;long-chain acyl-CoA synthetase;Very long-chain acyl-CoA synthetase;long-chain-fatty-acidmdashCoA ligase, EC 6.2.1.3
   Long-Chain-Fatty-Acids + coenzyme A + ATP => Long-Chain-Acyl-CoAs + diphosphate + AMP  (endoplasmicReticulum)
   Genes: KAI7841263.1 or KAI7841264.1 or KAI7842010.1 or KAI7842011.1 or KAI7842012.1 or KAI7842469.1 or KAI7845744.1
Subsystem: long chain fatty acid ester synthesis (engineered)

1. long-chain-fatty-acid-CoA ligase;long-chain acyl-CoA synthetase;Very long-chain acyl-CoA synthetase;long-chain-fatty-acidmdashCoA ligase, EC 6.2.1.3
   Long-Chain-Fatty-Acids + coenzyme A + ATP => Long-Chain-Acyl-CoAs + diphosphate + AMP  (endoplasmicReticulum)
   Genes: KAI7841263.1 or KAI7841264.1 or KAI7842010.1 or KAI7842011.1 or KAI7842012.1 or KAI7842469.1 or KAI7845744.1
Subsystem: long-chain fatty acid activation

1. N-acetylneuraminate-9-phosphate phosphatase, EC 3.1.3.29
   N-acetyl-beta-neuraminate 9-phosphate + H2O => N-acetyl-beta-neuraminate + phosphate  (cytoplasm)
   Genes: KAI7844832.1
Subsystem: CMP-N-acetylneuraminate biosynthesis I (eukaryotes)

1. cycloartenol synthase, EC 5.4.99.8
   (3S)-2,3-epoxy-2,3-dihydrosqualene [endoplasmicReticulum] + 0.000272257 prot_KAI7842955.1 [0] => cycloartenol [endoplasmicReticulum]
   Genes: KAI7837939.1
Subsystem: cycloartenol biosynthesis

1. phenylacetohydroximoyl-glutathione gamma-glutamyl peptidase, EC 3.4.19.16
   (Z)-1-(glutathion-S-yl)-N-hydroxy-2-phenylethan-1-imine + H2O => (Z)-1-(L-cysteinyglycin-S-yl)-N-hydroxy-2-phenylethan-1-imine + L-glutamate  (cytoplasm)
   Genes: KAI7839749.1
Subsystem: glucosinolate biosynthesis from phenylalanine

1. L-threonine deaminase;threonine dehydratase;L-threonine ammonia-lyase, EC 4.3.1.19
   L-threonine [cytoplasm] => pmet_THREDEHYD-RXN [0]
   Genes: KAI7841046.1 or KAI7838609.1
Subsystem: L-threonine degradation V

1. phlorisobutyrophenone dimethylallyltransferase, EC 2.5.1.136
   prenyl diphosphate + phlorisobutanophenone => 4-prenylphlorisobutyrophenone + H+ + diphosphate  (chloroplast)
   Genes: KAI7839417.1
2. phlorisovalerophenone prenyltransferase;phlorisovalerophenone dimethylallyltransferase, EC 2.5.1.136
   phlorisovalerophenone + prenyl diphosphate => 4-prenylphlorisovalerophenone + H+ + diphosphate  (chloroplast)
   Genes: KAI7839417.1
Subsystem: hyperforin and adhyperforin biosynthesis

1. phlorisobutyrophenone dimethylallyltransferase, EC 2.5.1.136
   prenyl diphosphate + phlorisobutanophenone => 4-prenylphlorisobutyrophenone + H+ + diphosphate  (chloroplast)
   Genes: KAI7839417.1
Subsystem: colupulone and cohumulone biosynthesis

1. 5-aminolevulinate-CoA ligase
   5-aminolevulinate + ATP + coenzyme A => 5-aminolevulinyl-CoA + AMP + diphosphate  (chloroplast)
   Genes: KAI7844604.1
Subsystem: 2-amino-3-hydroxycyclopent-2-enone biosynthesis

1. sphingoid 1-phosphate lyase
   Sphingoid-1-phosphates => O-phosphoethanolamine + Aldehydes  (endoplasmicReticulum)
   Genes: KAI7840937.1
2. sphingoid base kinase, EC 2.7.1.91
   Sphingoids + ATP => H+ + ADP + Sphingoid-1-phosphates  (cytoplasm)
   Genes: KAI7836794.1
Subsystem: ceramide degradation (generic)

1. alpha-acetolactate decarboxylase, EC 4.1.1.5
   (S)-2-acetolactate [cytoplasm] + H+ [cytoplasm] + 1.16028e-05 prot_KAI7843054.1 [0] => CO2 [cytoplasm] + (R)-acetoin [cytoplasm]
   Genes: KAI7837073.1
2. acetolactate synthase;(S)-2-acetolactate synthase;pyruvate:pyruvate acetaldehydetransferase (decarboxylating);alpha-acetolactate synthase_cytoplasm, EC 2.2.1.6
   H+ [cytoplasm] + 2 pyruvate [cytoplasm] => pmet_ACETOLACTSYN-RXN [0]
   Genes: KAI7836323.1 and KAI7837666.1 and KAI7837667.1 and KAI7844557.1
Subsystem: pyruvate fermentation to (R)-acetoin II

1. reticuline oxidase;(S)-reticuline oxidase, EC 1.21.3.3
   oxygen [cytoplasm] + (S)-reticuline [cytoplasm] + 1.51537e-05 prot_KAI7838946.1 [0] => hydrogen peroxide [cytoplasm] + (S)-scoulerine [cytoplasm] + H+ [cytoplasm]
   Genes: KAI7835327.1
2. (S)-scoulerine oxidase
   2 oxygen + (S)-scoulerine + H+ => dehydroscoulerine + 2 hydrogen peroxide  (cytoplasm)
   Genes: KAI7835327.1
Subsystem: dehydroscoulerine biosynthesis

1. N-acetyl-beta-D-glucosaminide beta-(1,3)-galactosyltransferase, EC 2.4.1.86
   2 UDP-alpha-D-galactose + N4-N-ACETYL-BETA-D-GLUCOSAMINYL-XF => Man3-GlcNAc4-Xyl-Fuc-Gal2-Proteins + 2 UDP + 2 H+  (cytoplasm)
   Genes: KAI7844774.1
2. alpha-1,3-mannosyl-glycoprotein 2-beta-N-acetylglucosaminyltransferase_mitochondrion, EC 2.4.1.101
   Mannosyl5-N-Glycans + UDP-N-acetyl-alpha-D-glucosamine => H+ + UDP + Mannosyl5-N-acetyl-glucosamine2-R  (mitochondrion)
   Genes: KAI7838891.1 or KAI7840199.1
Subsystem: complex N-linked glycan biosynthesis (plants)

1. carbamate kinase;carbamate phosphorylase
   carbamate [cytoplasm] + ATP [cytoplasm] => pmet_RXN-14196 [0]
   Genes: KAI7845224.1 or KAI7845346.1
Subsystem: allantoin degradation IV (anaerobic)

1. carbamate kinase;carbamate phosphorylase
   carbamate [cytoplasm] + ATP [cytoplasm] => pmet_RXN-14196 [0]
   Genes: KAI7845224.1 or KAI7845346.1
2. ornithine carbamoyltransferase;L-ornithine carbamoyltransferase;ornithine carbamoyltransferase, catabolic, EC 2.1.3.3
   carbamoyl phosphate [mitochondrion] + L-ornithine [mitochondrion] + 4.64741e-06 prot_KAI7845688.1 [0] => H+ [mitochondrion] + phosphate [mitochondrion] + L-citrulline [mitochondrion]
   Genes: KAI7841699.1
Subsystem: L-citrulline degradation

1. (S)-corytuberine-N-methyltransferase, EC 2.1.1.337
   (S)-corytuberine [cytoplasm] + S-adenosyl-L-methionine [cytoplasm] + 0.000541517 prot_KAI7845346.1 [0] => S-adenosyl-L-homocysteine [cytoplasm] + (S)-magnoflorine [cytoplasm] + H+ [cytoplasm]
   Genes: KAI7836602.1
Subsystem: magnoflorine biosynthesis

1. assimilatory sulfite reductase (NADPH), EC 1.8.1.2
   3 NADPH [cytoplasm] + sulfite [cytoplasm] + 5 H+ [cytoplasm] => pmet_SULFITE-REDUCT-RXN [0]
   Genes: KAI7835603.1 or KAI7840338.1
Subsystem: assimilatory sulfate reduction I

1. GDP-L-galactose:mannose-1-phosphate guanylyltransferase, EC 2.7.7.69
   GDP-beta-L-galactose [cytoplasm] + alpha-D-mannose 1-phosphate [cytoplasm] + 1.35665e-05 prot_KAI7840338.1 [0] => beta-L-galactose 1-phosphate [cytoplasm] + GDP-alpha-D-mannose [cytoplasm]
   Genes: KAI7837290.1
Subsystem: VTC2 cycle

1. 3-deoxy-D-manno-octulosonate 8-phosphate synthase;3-deoxy-8-phosphooctulonate synthase, EC 2.5.1.55
   D-arabinofuranose 5-phosphate + phosphoenolpyruvate + H2O => 3-deoxy-D-manno-octulosonate 8-phosphate + phosphate  (cytoplasm)
   Genes: KAI7837884.1
Subsystem: CMP-8-amino-3,8-dideoxy-D-manno-octulosonate biosynthesis

1. 3-deoxy-D-manno-octulosonate 8-phosphate synthase;3-deoxy-8-phosphooctulonate synthase, EC 2.5.1.55
   D-arabinofuranose 5-phosphate + phosphoenolpyruvate + H2O => 3-deoxy-D-manno-octulosonate 8-phosphate + phosphate  (cytoplasm)
   Genes: KAI7837884.1
2. 3-deoxy-manno-octulosonate cytidylyltransferase;CMP-3-deoxy-D-manno-2-octulosonate synthetase, EC 2.7.7.38
   3-deoxy-alpha-D-manno-2-octulosonate [cytoplasm] + CTP [cytoplasm] => pmet_CPM-KDOSYNTH-RXN [0]
   Genes: KAI7836522.1 or KAI7836523.1
Subsystem: CMP-3-deoxy-D-manno-octulosonate biosynthesis

1. arabinose kinase, EC 2.7.1.46
   beta-L-arabinopyranose [cytoplasm] + ATP [cytoplasm] + 8.80195e-05 prot_KAI7840338.1 [0] => beta-L-arabinose 1-phosphate [cytoplasm] + H+ [cytoplasm] + ADP [cytoplasm]
   Genes: KAI7840483.1
Subsystem: UDP-beta-L-arabinose biosynthesis II (from beta-L-arabinose)

1. oxalate--CoA ligase, EC 6.2.1.8
   coenzyme A + oxalate + ATP => AMP + oxalyl-CoA + diphosphate  (cytoplasm)
   Genes: KAI7840018.1
2. oxalyl-CoA decarboxylase, EC 4.1.1.8
   oxalyl-CoA [cytoplasm] + H+ [cytoplasm] + 1.51677e-05 prot_KAI7840433.1 [0] => CO2 [cytoplasm] + formyl-CoA [cytoplasm]
   Genes: KAI7845328.1
Subsystem: oxalate degradation VI

1. oxalyl-CoA decarboxylase, EC 4.1.1.8
   oxalyl-CoA [cytoplasm] + H+ [cytoplasm] + 1.51677e-05 prot_KAI7840433.1 [0] => CO2 [cytoplasm] + formyl-CoA [cytoplasm]
   Genes: KAI7845328.1
Subsystem: oxalate degradation III

1. oxalyl-CoA decarboxylase, EC 4.1.1.8
   oxalyl-CoA [cytoplasm] + H+ [cytoplasm] + 1.51677e-05 prot_KAI7840433.1 [0] => CO2 [cytoplasm] + formyl-CoA [cytoplasm]
   Genes: KAI7845328.1
Subsystem: oxalate degradation II

1. pantoate:beta-alanine ligase;pantoate beta-alanine ligase;pantothenate synthetase, EC 6.3.2.1
   beta-alanine + (R)-pantoate + ATP => AMP + (R)-pantothenate + diphosphate + H+  (cytoplasm)
   Genes: KAI7835817.1
2. pantothenate kinase, EC 2.7.1.33
   (R)-pantothenate + ATP => (R)-4'-phosphopantothenate + H+ + ADP  (cytoplasm)
   Genes: KAI7844383.1
Subsystem: phosphopantothenate biosynthesis I

1. cholest-5-en-3-one isomerase;cholestenone isomerase, EC 5.3.3.1
   cholest-5-en-3-one => cholest-4-en-3-one  (lysosomeVacuole)
   Genes: KAI7840315.1
Subsystem: cholesterol degradation to androstenedione II (cholesterol dehydrogenase)

1. cholest-5-en-3-one isomerase;cholestenone isomerase, EC 5.3.3.1
   cholest-5-en-3-one => cholest-4-en-3-one  (lysosomeVacuole)
   Genes: KAI7840315.1
Subsystem: cholesterol degradation to androstenedione I (cholesterol oxidase)

1. 12-hydroxyjasmonoyl-L-isoleucine hydrolase, EC 3.5.1.127
   (+)-7-epi-12-hydroxyjasmonoyl-L-isoleucine + H2O => cis-tuberonic acid + L-isoleucine  (endoplasmicReticulum)
   Genes: KAI7844827.1 or KAI7846414.1
Subsystem: jasmonoyl-L-isoleucine inactivation

1. hypoxanthine phosphoribosyltransferase, EC 2.4.2.8
   5-phospho-alpha-D-ribose 1-diphosphate [chloroplast] + hypoxanthine [chloroplast] + 3.93215e-05 prot_KAI7844455.1 [0] => diphosphate [chloroplast] + IMP [chloroplast]
   Genes: KAI7837914.1
2. adenosine deaminase, EC 3.5.4.4
   adenosine [cytoplasm] + H2O [cytoplasm] + H+ [cytoplasm] + 5.45536e-05 prot_KAI7844226.1 [0] => ammonium [cytoplasm] + inosine [cytoplasm]
   Genes: KAI7843495.1
Subsystem: adenine and adenosine salvage III

1. ornithine decarboxylase, EC 4.1.1.17
   L-ornithine [cytoplasm] + H+ [cytoplasm] => pmet_ORNDECARBOX-RXN [0]
   Genes: KAI7839448.1 or KAI7846238.1
Subsystem: putrescine biosynthesis III

1. ornithine decarboxylase, EC 4.1.1.17
   L-ornithine [cytoplasm] + H+ [cytoplasm] => pmet_ORNDECARBOX-RXN [0]
   Genes: KAI7839448.1 or KAI7846238.1
Subsystem: superpathway of ornithine degradation

1. L-cysteate sulfo-lyase, EC 4.4.1.25
   L-cysteate [mitochondrion] + H2O [mitochondrion] + 2.24577e-05 prot_KAI7846238.1 [0] => H+ [mitochondrion] + pyruvate [mitochondrion] + ammonium [mitochondrion] + sulfite [mitochondrion]
   Genes: KAI7843891.1
Subsystem: sulfolactate degradation III

1. hydroxynitrile lyase, EC 4.1.2.11
   (S)-4-hydroxymandelonitrile [extracellular] => pmet_HYDROXYMANDELONITRILE-LYASE-RXN [0]
   Genes: KAI7835508.1 or KAI7840830.1 or KAI7841753.1
Subsystem: dhurrin degradation

1. luteolin 3'-O-methyltransferase, EC 2.1.1.42
   luteolin [cytoplasm] + S-adenosyl-L-methionine [cytoplasm] + 0.000950547 prot_KAI7835508.1 [0] => chrysoeriol [cytoplasm] + S-adenosyl-L-homocysteine [cytoplasm] + H+ [cytoplasm]
   Genes: KAI7843197.1
Subsystem: tricin biosynthesis

1. luteolin 3'-O-methyltransferase, EC 2.1.1.42
   luteolin [cytoplasm] + S-adenosyl-L-methionine [cytoplasm] + 0.000950547 prot_KAI7835508.1 [0] => chrysoeriol [cytoplasm] + S-adenosyl-L-homocysteine [cytoplasm] + H+ [cytoplasm]
   Genes: KAI7843197.1
Subsystem: chrysoeriol biosynthesis

1. cyanase
   cyanate [mitochondrion] + hydrogencarbonate [mitochondrion] + H+ [mitochondrion] + 2.92836e-05 prot_KAI7835508.1 [0] => CO2 [mitochondrion] + carbamate [mitochondrion]
   Genes: KAI7836372.1
2. beta-carbonic anhydrase;carbonate dehydratase, EC 4.2.1.1
   CO2 + H2O => H+ + hydrogencarbonate  (cytoplasm)
   Genes: KAI7838875.1 or KAI7839446.1 or KAI7846013.1 or KAI7846014.1
Subsystem: cyanate degradation

1. oleoyl-lipid 12-desaturase, EC 1.14.19.23
   Oleoyl-lipid + 2 H+ + oxygen + 2 Reduced-ferredoxins => Linoleoyl-groups + 2 H2O + 2 Oxidized-ferredoxins  (endoplasmicReticulum)
   Genes: KAI7840751.1
2. lysophospholipid linoleoyltransferase, EC 2.3.1.23
   Linoleoyl-groups [endoplasmicReticulum] + coenzyme A [endoplasmicReticulum] + 3.39834e-05 prot_KAI7846468.1 [0] => linoleoyl-CoA [endoplasmicReticulum] + Glycerolipids [endoplasmicReticulum]
   Genes: KAI7837279.1
Subsystem: linoleate biosynthesis I (plants)

1. methionine adenosyltransferase;S-adenosylmethionine synthase;S-adenosylmethionine synthetase, EC 2.5.1.6
   ATP [mitochondrion] + L-methionine [mitochondrion] + H2O [mitochondrion] + 0.000134279 prot_KAI7835508.1 [0] => phosphate [mitochondrion] + diphosphate [mitochondrion] + S-adenosyl-L-methionine [mitochondrion]
   Genes: KAI7842652.1
Subsystem: 2'-deoxymugineic acid phytosiderophore biosynthesis

1. methionine adenosyltransferase;S-adenosylmethionine synthase;S-adenosylmethionine synthetase, EC 2.5.1.6
   ATP [mitochondrion] + L-methionine [mitochondrion] + H2O [mitochondrion] + 0.000134279 prot_KAI7835508.1 [0] => phosphate [mitochondrion] + diphosphate [mitochondrion] + S-adenosyl-L-methionine [mitochondrion]
   Genes: KAI7842652.1
Subsystem: S-adenosyl-L-methionine biosynthesis

1. iridoid synthase;(S)-8-oxocitronellyl enol synthase, EC 1.3.1.122
   (6E)-8-oxogeranial [endoplasmicReticulum] + H+ [endoplasmicReticulum] + NADH-P-OR-NOP [endoplasmicReticulum] + 3.59621e-05 prot_KAI7835508.1 [0] => (S)-8-oxocitronellyl enol [endoplasmicReticulum] + NAD-P-OR-NOP [endoplasmicReticulum]
   Genes: KAI7841239.1
2. NADPH-10-oxogeraniol dehydrogenase
   (6E)-8-hydroxygeraniol [cytoplasm] + NADP+ [cytoplasm] => pmet_RXN-9368 [0]
   Genes: KAI7835473.1 or KAI7844740.1
Subsystem: nepetalactone biosynthesis

1. 4-deoxy-beta-L-erythro-hex-4-enopyranuronosyl-(1,4)-D-N-sulfoglucosamine 6-O-sulfate hydrolase, EC 3.2.1.56
   4-deoxy-beta-L-erythro-hex-4-enopyranuronosyl-(1,4)-D-N-sulfoglucosamine 6-O-sulfate + H2O => 4-deoxy-L-threo-hex-4-enopyranuronate + N6-O-disulfo-D-glucosamine  (cytoplasm)
   Genes: KAI7836843.1
Subsystem: heparin degradation

1. farnesylcysteine lyase, EC 1.8.3.5, 1.8.3.6
   S-(2E,6E)-farnesyl-L-cysteine [extracellular] + H2O [extracellular] + oxygen [extracellular] + 3.70487e-05 prot_KAI7836238.1 [0] => (2E,6E)-farnesal [extracellular] + hydrogen peroxide [extracellular] + L-cysteine [extracellular]
   Genes: KAI7841413.1
Subsystem: farnesylcysteine salvage pathway

1. NAD kinase;NAD(+) kinase, EC 2.7.1.23
   NAD+ + ATP => NADP+ + H+ + ADP  (cytoplasm)
   Genes: KAI7846203.1 or KAI7837479.1 or KAI7837480.1 or KAI7842799.1
Subsystem: NAD phosphorylation and dephosphorylation

1. NAD kinase;NAD(+) kinase, EC 2.7.1.23
   NAD+ + ATP => NADP+ + H+ + ADP  (cytoplasm)
   Genes: KAI7846203.1 or KAI7837479.1 or KAI7837480.1 or KAI7842799.1
Subsystem: NAD phosphorylation and transhydrogenation

1. NAD kinase;NAD(+) kinase, EC 2.7.1.23
   NAD+ + ATP => NADP+ + H+ + ADP  (cytoplasm)
   Genes: KAI7846203.1 or KAI7837479.1 or KAI7837480.1 or KAI7842799.1
2. NADP+-dependent isocitrate dehydrogenase;NADP-dependent isocitrate dehydrogenase, EC 1.1.1.42
   NADP+ [cytoplasm] + THREO-DS-ISO-CITRATE [cytoplasm] + 8.87381e-06 prot_KAI7841107.1 [0] => 2-oxoglutarate [cytoplasm] + CO2 [cytoplasm] + NADPH [cytoplasm]
   Genes: KAI7835418.1 Closed in the default model.
Subsystem: NAD/NADP-NADH/NADPH cytosolic interconversion (yeast)

1. glucosyl-3-phosphoglycerate phosphatase
   2-[2-O-(alpha-D-mannopyranosyl)-(1rarr2)-alpha-D-glucopyranosyl]-3-phospho-D-glycerate + H2O => 2-[2-O-(alpha-D-mannopyranosyl)-(1rarr2)-alpha-D-glucopyranosyl]-D-glycerate + phosphate  (cytoplasm)
   Genes: KAI7840876.1
Subsystem: mannosylglucosylglycerate biosynthesis I

1. 4-hydroxy-5-methyl-2-methylene-3(2H)-furanone reductase, EC 1.3.1.105
   4-hydroxy-5-methyl-2-methylene-3(2H)-furanone + NADH-P-OR-NOP + H+ => CPD-10198 + NAD-P-OR-NOP  (cytoplasm)
   Genes: KAI7838708.1 or KAI7842038.1 or KAI7845014.1
Subsystem: furaneol and mesifurane biosynthesis

1. cysteine desulfurase;L-cysteine:[protein cysteine] sulfurtransferase
   L-cysteine + Cysteine-Desulfurase-L-cysteine => L-alanine + L-Cysteine-Desulfurase-persulfide  (cytoplasm)
   Genes: KAI7844863.1 or KAI7837953.1
Subsystem: tRNA-uridine 2-thiolation (thermophilic bacteria)

1. cysteine desulfurase;L-cysteine:[protein cysteine] sulfurtransferase
   L-cysteine + Cysteine-Desulfurase-L-cysteine => L-alanine + L-Cysteine-Desulfurase-persulfide  (cytoplasm)
   Genes: KAI7844863.1 or KAI7837953.1
Subsystem: tRNA-uridine 2-thiolation (mammalian mitochondria)

1. cysteine desulfurase;L-cysteine:[protein cysteine] sulfurtransferase
   L-cysteine + Cysteine-Desulfurase-L-cysteine => L-alanine + L-Cysteine-Desulfurase-persulfide  (cytoplasm)
   Genes: KAI7844863.1 or KAI7837953.1
Subsystem: L-alanine biosynthesis III

1. alpha-glucosidase, EC 3.2.1.20
   MALTOSE + H2O => 2 Glucopyranose  (cytoplasm)
   Genes: KAI7835549.1 or KAI7837976.1 or KAI7842556.1
Subsystem: starch degradation I

1. L-histidine Nalpha-methyltransferase, EC 2.1.1.44
   3 S-adenosyl-L-methionine [chloroplast] + L-histidine [chloroplast] + 0.00124259 prot_KAI7845312.1 [0] => hercynine [chloroplast] + 3 S-adenosyl-L-homocysteine [chloroplast] + 3 H+ [chloroplast]
   Genes: KAI7838625.1
Subsystem: ergothioneine biosynthesis II (fungi)

1. L-histidine Nalpha-methyltransferase, EC 2.1.1.44
   3 S-adenosyl-L-methionine [chloroplast] + L-histidine [chloroplast] + 0.00124259 prot_KAI7845312.1 [0] => hercynine [chloroplast] + 3 S-adenosyl-L-homocysteine [chloroplast] + 3 H+ [chloroplast]
   Genes: KAI7838625.1
2. glutamate--L-cysteine ligase;glutamate--cysteine ligase;gamma-glutamylcysteine synthetase;glutamatemdashcysteine ligase;glutamate-cysteine ligase, EC 6.3.2.2
   ATP [chloroplast] + L-glutamate [chloroplast] + L-cysteine [chloroplast] + 1.07443e-06 prot_KAI7845081.1 [0] => gamma-L-glutamyl-L-cysteine [chloroplast] + phosphate [chloroplast] + H+ [chloroplast] + ADP [chloroplast]
   Genes: KAI7840606.1
Subsystem: ergothioneine biosynthesis I (bacteria)

1. all-trans lycopene desaturase
   Acceptor + all-trans-lycopene => all-trans-3,4-didehydrolycopene + Donor-H2  (cytoplasm)
   Genes: KAI7846472.1
Subsystem: neurosporaxanthin biosynthesis

1. 2-methyl-6-solanyl-1,4-benzoquinone methyltransferase;2-methyl-6-solanyl-1,4-benzoquinol methyltransferase, EC 2.1.1.295
   2-methyl-6-all-trans-nonaprenyl-1,4-benzoquinol [chloroplast] + S-adenosyl-L-methionine [chloroplast] + 0.000345467 prot_KAI7846072.1 [0] => plastoquinol-9 [chloroplast] + S-adenosyl-L-homocysteine [chloroplast] + H+ [chloroplast]
   Genes: KAI7837904.1
2. 4-hydroxybenzoate-polyprenyltransferase;4-hydroxybenzoate polyprenyl diphosphate transferase;4-hydroxybenzoate-nonaprenyl transferase, EC 2.5.1.39
   4-hydroxybenzoate [endoplasmicReticulum] + all-trans-nonaprenyl diphosphate [endoplasmicReticulum] + 5.58692e-05 prot_KAI7841988.1 [0] => 3-nonaprenyl-4-hydroxybenzoate [endoplasmicReticulum] + diphosphate [endoplasmicReticulum]
   Genes: KAI7844803.1
Subsystem: plastoquinol-9 biosynthesis II

1. resolvin E1 synthase, EC 3.3.2.6
   (7E,9E,11Z,14Z,18R,16E)-(5S,6S)-5,6-epoxyicosa-15-hydroxy-7,9,11,14,18-pentaenoate + H2O => resolvin E1  (endoplasmicReticulum)
   Genes: KAI7837927.1
Subsystem: aspirin triggered resolvin E biosynthesis

1. phosphopantothenate--cysteine ligase (ATP);phosphopantothenoylcysteine synthetase;phosphopantothenate-cysteine ligase, EC 6.3.2.51
   (R)-4'-phosphopantothenate [cytoplasm] + L-cysteine [cytoplasm] + ATP [cytoplasm] + 4.58169e-05 prot_KAI7846072.1 [0] => AMP [cytoplasm] + diphosphate [cytoplasm] + (R)-4'-phosphopantothenoyl-L-cysteine [cytoplasm] + H+ [cytoplasm]
   Genes: KAI7845347.1
Subsystem: taurine biosynthesis II

1. poriferst-7-enol C-5 desaturase, EC 1.14.19.20
   poriferst-7-enol + 2 FERROCYTOCHROME-B5 + 2 H+ + oxygen => porifersta-5,7-dienol + 2 FERRICYTOCHROME-B5 + 2 H2O  (endoplasmicReticulum)
   Genes: KAI7844913.1
Subsystem: 7-dehydroporiferasterol biosynthesis

1. 2'-deoxycytidine deaminase, EC 3.5.4.5
   2'-deoxycytidine [cytoplasm] + H2O [cytoplasm] + H+ [cytoplasm] + 2.18436e-05 prot_KAI7846072.1 [0] => ammonium [cytoplasm] + 2'-deoxyuridine [cytoplasm]
   Genes: KAI7841622.1
Subsystem: pyrimidine deoxyribonucleosides degradation

1. L-2-hydroxyglutarate dehydrogenase, EC 1.1.5.13
   (S)-2-hydroxyglutarate [chloroplast] + ETR-Quinones [chloroplast] + 1.1316e-05 prot_KAI7846072.1 [0] => 2-oxoglutarate [chloroplast] + ETR-Quinols [chloroplast]
   Genes: KAI7835529.1
Subsystem: L-lysine degradation I

1. 2,4-dienoyl-CoA reductase, EC 1.3.1.124
   (2E, 4E)-undeca-2,4-dienoyl-CoA + H+ + NADPH => (3E)-undec-3-enoyl-CoA + NADP+  (peroxisome)
   Genes: KAI7845923.1
Subsystem: 10-trans-heptadecenoyl-CoA degradation (reductase-dependent, yeast)

1. glutamate--L-cysteine ligase;glutamate--cysteine ligase;gamma-glutamylcysteine synthetase;glutamatemdashcysteine ligase;glutamate-cysteine ligase, EC 6.3.2.2
   ATP [chloroplast] + L-glutamate [chloroplast] + L-cysteine [chloroplast] + 1.07443e-06 prot_KAI7845081.1 [0] => gamma-L-glutamyl-L-cysteine [chloroplast] + phosphate [chloroplast] + H+ [chloroplast] + ADP [chloroplast]
   Genes: KAI7840606.1
2. homoglutathione synthetase, EC 6.3.2.23
   beta-alanine [cytoplasm] + ATP [cytoplasm] + gamma-L-glutamyl-L-cysteine [cytoplasm] + 5.41053e-05 prot_KAI7845588.1 [0] => homoglutathione [cytoplasm] + phosphate [cytoplasm] + H+ [cytoplasm] + ADP [cytoplasm]
   Genes: KAI7842580.1
Subsystem: homoglutathione biosynthesis

1. glutamate--L-cysteine ligase;glutamate--cysteine ligase;gamma-glutamylcysteine synthetase;glutamatemdashcysteine ligase;glutamate-cysteine ligase, EC 6.3.2.2
   ATP [chloroplast] + L-glutamate [chloroplast] + L-cysteine [chloroplast] + 1.07443e-06 prot_KAI7845081.1 [0] => gamma-L-glutamyl-L-cysteine [chloroplast] + phosphate [chloroplast] + H+ [chloroplast] + ADP [chloroplast]
   Genes: KAI7840606.1
Subsystem: glutathione biosynthesis

1. glutamate synthase;glutamate synthase (NADH-dependent), EC 1.4.1.14
   L-glutamine [mitochondrion] + H+ [mitochondrion] + NADH [mitochondrion] + 2-oxoglutarate [mitochondrion] + 2.45948e-06 prot_KAI7844483.1 [0] => 2 L-glutamate [mitochondrion] + NAD+ [mitochondrion]
   Genes: KAI7845826.1
Subsystem: ammonia assimilation cycle I

1. glutamate synthase;glutamate synthase (NADH-dependent), EC 1.4.1.14
   L-glutamine [mitochondrion] + H+ [mitochondrion] + NADH [mitochondrion] + 2-oxoglutarate [mitochondrion] + 2.45948e-06 prot_KAI7844483.1 [0] => 2 L-glutamate [mitochondrion] + NAD+ [mitochondrion]
   Genes: KAI7845826.1
Subsystem: L-glutamate biosynthesis IV

1. adenosine deaminase, EC 3.5.4.4
   adenosine [cytoplasm] + H2O [cytoplasm] + H+ [cytoplasm] + 5.45536e-05 prot_KAI7844226.1 [0] => ammonium [cytoplasm] + inosine [cytoplasm]
   Genes: KAI7843495.1
Subsystem: purine ribonucleosides degradation

1. adenosine deaminase, EC 3.5.4.4
   adenosine [cytoplasm] + H2O [cytoplasm] + H+ [cytoplasm] + 5.45536e-05 prot_KAI7844226.1 [0] => ammonium [cytoplasm] + inosine [cytoplasm]
   Genes: KAI7843495.1
Subsystem: adenosine nucleotides degradation II

1. adenosine deaminase, EC 3.5.4.4
   adenosine [cytoplasm] + H2O [cytoplasm] + H+ [cytoplasm] + 5.45536e-05 prot_KAI7844226.1 [0] => ammonium [cytoplasm] + inosine [cytoplasm]
   Genes: KAI7843495.1
Subsystem: adenine and adenosine salvage V

1. agmatine deaminase;agmatine iminohydrolase;agmatine deiminase, EC 3.5.3.12
   agmatine [cytoplasm] + H2O [cytoplasm] => pmet_AGMATINE-DEIMINASE-RXN [0]
   Genes: KAI7837378.1 or KAI7845118.1
2. N-carbamoylputrescine amidohydrolase;N-carbamolyputrescine amidohydrolase, EC 3.5.1.53
   2 H+ [extracellular] + H2O [extracellular] + N-carbamoylputrescine [extracellular] + 3.63356e-05 prot_KAI7837968.1 [0] => ammonium [extracellular] + CO2 [extracellular] + putrescine [extracellular]
   Genes: KAI7845119.1
Subsystem: putrescine biosynthesis II

1. agmatine deaminase;agmatine iminohydrolase;agmatine deiminase, EC 3.5.3.12
   agmatine [cytoplasm] + H2O [cytoplasm] => pmet_AGMATINE-DEIMINASE-RXN [0]
   Genes: KAI7837378.1 or KAI7845118.1
2. N-carbamoylputrescine amidohydrolase;N-carbamolyputrescine amidohydrolase, EC 3.5.1.53
   2 H+ [extracellular] + H2O [extracellular] + N-carbamoylputrescine [extracellular] + 3.63356e-05 prot_KAI7837968.1 [0] => ammonium [extracellular] + CO2 [extracellular] + putrescine [extracellular]
   Genes: KAI7845119.1
Subsystem: L-arginine degradation IV (arginine decarboxylase/agmatine deiminase pathway)

1. methionine gamma-lyase
   L-methionine [cytoplasm] + 2.37919e-05 prot_KAI7846059.1 [0] => (2Z)-2-aminobut-2-enoate [cytoplasm] + methanethiol [cytoplasm] + H+ [cytoplasm]
   Genes: KAI7837964.1
Subsystem: L-methionine degradation II

1. prephenate dehydratase, EC 4.2.1.51
   prephenate [chloroplast] + H+ [chloroplast] => pmet_PREPHENATEDEHYDRAT-RXN [0]
   Genes: KAI7844967.1 or KAI7844968.1
Subsystem: L-phenylalanine biosynthesis III (cytosolic, plants)

1. 2-nitrobenzoate nitroreductase
   2-nitrobenzoate [cytoplasm] + 2 NADPH [cytoplasm] + 2 H+ [cytoplasm] + 1.36105e-05 prot_KAI7840072.1 [0] => 2-hydroxylaminobenzoate [cytoplasm] + 2 NADP+ [cytoplasm] + H2O [cytoplasm]
   Genes: KAI7842377.1
Subsystem: 2-nitrobenzoate degradation I

1. 2-nitrobenzoate nitroreductase
   2-nitrobenzoate [cytoplasm] + 2 NADPH [cytoplasm] + 2 H+ [cytoplasm] + 1.36105e-05 prot_KAI7840072.1 [0] => 2-hydroxylaminobenzoate [cytoplasm] + 2 NADP+ [cytoplasm] + H2O [cytoplasm]
   Genes: KAI7842377.1
Subsystem: 2-nitrobenzoate degradation II

1. [LysW]-L-2-aminoadipate 6-phosphate reductase, EC 1.2.1.103
   LysW-Alpha-Aminoadipate-Phosphate + H+ + NADPH => LysW-Alpha-Aminoadipate-Semialdehyde + phosphate + NADP+  (chloroplast)
   Genes: KAI7844703.1
2. (R)-homocitrate hydro-lyase;(R)-homocitrate dehydratase
   (2R)-homocitrate [mitochondrion] + 7.13179e-05 prot_KAI7837279.1 [0] => cis-homoaconitate [mitochondrion] + H2O [mitochondrion]
   Genes: KAI7840319.1
Subsystem: L-lysine biosynthesis V

1. chorismate mutase
   chorismate => prephenate  (chloroplast)
   Genes: KAI7844967.1 or KAI7844968.1
2. chorismate mutase_cytoplasm
   chorismate => prephenate  (cytoplasm)
   Genes: KAI7839998.1
Subsystem: L-tyrosine biosynthesis I

1. chorismate mutase
   chorismate => prephenate  (chloroplast)
   Genes: KAI7844967.1 or KAI7844968.1
2. chorismate mutase_cytoplasm
   chorismate => prephenate  (cytoplasm)
   Genes: KAI7839998.1
Subsystem: bacilysin biosynthesis

1. chorismate mutase
   chorismate => prephenate  (chloroplast)
   Genes: KAI7844967.1 or KAI7844968.1
2. chorismate mutase_cytoplasm
   chorismate => prephenate  (cytoplasm)
   Genes: KAI7839998.1
Subsystem: salinosporamide A biosynthesis

1. UDP-galactose:beta-xylose beta-1,4-galactosyltransferase, EC 2.4.1.133
   UDP-alpha-D-galactose + Core-Protein-L-Ser-Xyl => CPD-8202 + UDP + H+  (cytoplasm)
   Genes: KAI7843013.1
Subsystem: glycosaminoglycan-protein linkage region biosynthesis

1. episterol C-5 desaturase;C-5 sterol desaturase;epi-sterol-desaturase, EC 1.14.19.20
   episterol + 2 FERROCYTOCHROME-B5 + 2 H+ + oxygen => ergosta-5,7,24(28)-trien-3beta-ol + 2 FERRICYTOCHROME-B5 + 2 H2O  (endoplasmicReticulum)
   Genes: KAI7844913.1
2. SAM:C-24 sterol methyltransferase, EC 2.1.1.41
   zymosterol [endoplasmicReticulum] + S-adenosyl-L-methionine [endoplasmicReticulum] + 0.000586527 prot_KAI7845228.1 [0] => fecosterol [endoplasmicReticulum] + H+ [endoplasmicReticulum] + S-adenosyl-L-homocysteine [endoplasmicReticulum]
   Genes: KAI7841432.1
Subsystem: ergosterol biosynthesis I